A KEGG organism pathway
Organism: Rhopalosiphum maidis (corn leaf aphid) (Eukaryotes > Animals > Insects > other Insecta)
Projected from a reference pathway through KEGG orthologs, so not all of it need apply to this organism.

[Reactions]
[Protein]-L-serine + UDP-N-acetyl-D-galactosamine => Tn antigen. UDP-N-acetyl-D-galactosamine + [Protein]-L-serine <=> UDP + Tn antigen (R05907, EC 2.4.1.41). Catalysed by polypeptide N-acetylgalactosaminyltransferase: 113553653, 113556728, 113557809, Pgant7 (113560808), Pgant9 (113552018), 113555718, 113555137.
Tn antigen => Thomsen-Friedenreich antigen. UDP-D-galactose + Tn antigen <=> UDP + Thomsen-Friedenreich antigen (R05908, EC 2.4.1.122). Catalysed by glycoprotein-N-acetylgalactosamine 3-beta-galactosyltransferase: 113549883.

This pathway is Mucin type O-glycan biosynthesis - Rhopalosiphum maidis (corn leaf aphid).
KEGG pathway rmd00512
Class: Metabolism > Glycan biosynthesis and metabolism
